L-arginine biosynthesis in Tessaracoccus oleiagri

Class: Amino-acid biosynthesis. Proteins placed by automatic annotation (unreviewed entries).

Sub-pathway: N(2)-acetyl-L-ornithine from L-glutamate
Step 1 of 4: amino-acid N-acetyltransferase (EC 2.3.1.1); glutamate N-acetyltransferase (EC 2.3.1.35). Genes: argJ (SAMN04488242_1017, A0A1G9J3R7)
  L-glutamate + acetyl-CoA = N-acetyl-L-glutamate + CoA + H(+) [RHEA:24292]
  N(2)-acetyl-L-ornithine + L-glutamate = N-acetyl-L-glutamate + L-ornithine [RHEA:15349]
Step 2 of 4: acetylglutamate kinase (EC 2.7.2.8). Genes: argB (SAMN04488242_1016, A0A1G9J4Q1)
  N-acetyl-L-glutamate + ATP = N-acetyl-L-glutamyl 5-phosphate + ADP [RHEA:14629]
Step 3 of 4: N-acetyl-gamma-glutamyl-phosphate reductase (EC 1.2.1.38). Genes: argC (SAMN04488242_1018, A0A1G9J4K3)
  N-acetyl-L-glutamate 5-semialdehyde + phosphate + NADP(+) = N-acetyl-L-glutamyl 5-phosphate + NADPH + H(+) [RHEA:21588]
Step 4 of 4: acetylornithine transaminase (EC 2.6.1.11). Genes: argD (SAMN04488242_1015, A0A1G9J3L5)
  N(2)-acetyl-L-ornithine + 2-oxoglutarate = N-acetyl-L-glutamate 5-semialdehyde + L-glutamate [RHEA:18049]

Sub-pathway: carbamoyl phosphate from bicarbonate
Step 1 of 1: carbamoyl-phosphate synthase (glutamine-hydrolyzing) (EC 6.3.5.5). Genes: carA (SAMN04488242_2534, A0A1G9MC81)
  hydrogencarbonate + L-glutamine + 2 ATP + H2O = carbamoyl phosphate + L-glutamate + 2 ADP + phosphate + 2 H(+) [RHEA:18633]
  L-glutamine + H2O = L-glutamate + NH4(+) [RHEA:15889]
Step 1 of 1: carbamoyl-phosphate synthase (glutamine-hydrolyzing) (EC 6.3.5.5); carbamoyl-phosphate synthase (ammonia) (EC 6.3.4.16). Genes: carB (SAMN04488242_2535, A0A1G9MC05)
  hydrogencarbonate + L-glutamine + 2 ATP + H2O = carbamoyl phosphate + L-glutamate + 2 ADP + phosphate + 2 H(+) [RHEA:18633]
  hydrogencarbonate + NH4(+) + 2 ATP = carbamoyl phosphate + 2 ADP + phosphate + 2 H(+) [RHEA:18029]

Sub-pathway: L-arginine from L-ornithine and carbamoyl phosphate
Step 2 of 3: argininosuccinate synthase (EC 6.3.4.5). Genes: argG (SAMN04488242_0238, A0A1G9HDG7)
  L-citrulline + L-aspartate + ATP = 2-(N(omega)-L-arginino)succinate + AMP + diphosphate + H(+) [RHEA:10932]
Step 3 of 3: argininosuccinate lyase (EC 4.3.2.1). Genes: argH (SAMN04488242_1013, A0A1G9J3J7)
  2-(N(omega)-L-arginino)succinate = fumarate + L-arginine [RHEA:24020]

Not placed at a step:
Other members. Genes: argR (SAMN04488242_1014, A0A1G9J423)
